Prostaglandin biosynthesis in Corethrella appendiculata

Class: Lipid metabolism. Proteins placed by automatic annotation (unreviewed entries).

Other members. Genes: U5EGP9
